Organism: Mycobacterium angelicum. Proteins placed by automatic annotation (unreviewed entries).

Other members. Genes: BST12_19660 (A0A1W9ZKR7)

Pathway: guanine degradation (purine metabolism) in Mycobacterium angelicum.
